Organism: Haloarcula taiwanensis. Proteins placed by automatic annotation (unreviewed entries).

Sub-pathway: L-serine from 3-phospho-D-glycerate
Step 1 of 3: phosphoglycerate dehydrogenase (EC 1.1.1.95). Genes: BVU17_15060 (A0A2H5A209)
  (2R)-3-phosphoglycerate + NAD(+) = 3-phosphooxypyruvate + NADH + H(+) [RHEA:12641]

Not placed at a step:
Other members. Genes: BVU17_00030 (A0A2H4ZU55)

Pathway: L-serine biosynthesis (amino-acid biosynthesis) in Haloarcula taiwanensis.
